RNA polymerase in Salarchaeum japonicum JCM 16327

Genome GCF_020614395.1 (Euryarchaeota); 10 of 16 orthologous groups present.

- RpoA, DNA-directed RNA polymerase, alpha subunit/40 kD subunit (COG0202): LI334_RS08640 (WP_227260178.1, 248 aa)
- RpoB, DNA-directed RNA polymerase, beta subunit/140 kD subunit (COG0085): LI334_RS11470 (WP_227260964.1, 608 aa), LI334_RS11475 (WP_227260965.1, 520 aa)
- RpoC, DNA-directed RNA polymerase, beta' subunit/160 kD subunit (COG0086): LI334_RS11460 (WP_227260962.1, 394 aa), LI334_RS11465 (WP_227260963.1, 972 aa)
- RpoF, DNA-directed RNA polymerase, subunit F (COG1460): LI334_RS08800 (WP_227260231.1, 118 aa)
- RpoZ, DNA-directed RNA polymerase, subunit K/omega (COG1758): LI334_RS08670 (WP_145846810.1, 57 aa)
- RPB5, DNA-directed RNA polymerase, subunit H, RpoH/RPB5 (COG2012): LI334_RS11480 (WP_227260966.1, 76 aa)
- RPB7, DNA-directed RNA polymerase, subunit E'/Rpb7 (COG1095): LI334_RS01975 (WP_227261497.1, 186 aa)
- RPB9, DNA-directed RNA polymerase, subunit M/Transcription elongation factor TFIIS (COG1594): LI334_RS02810 (WP_227261655.1, 106 aa), LI334_RS06130 (WP_227262289.1, 103 aa), LI334_RS07385 (WP_227259750.1, 105 aa)
- RPB11, DNA-directed RNA polymerase, subunit L/RPAC2 (COG1761): LI334_RS06915 (WP_227259661.1, 95 aa)
- RPC10, DNA-directed RNA polymerase, subunit RPC12/RpoP, contains C4-type Zn-finger (COG1996): LI334_RS10575 (WP_227260794.1, 44 aa)
Not found in this genome: RpoD (COG0568), RpoE (COG1595), RpoE (COG3343), RpoEps (COG5503), RpoN (COG1508), FliA (COG1191)
